Organism: Brassica napus
Source: MapMan bin assignment (PLAZA 5.0)

Genes assigned to this bin (2):
- A06p22640
- C03p67880

MapMan bin: Chromatin organisation > nucleosome remodeling > ISWI chromatin remodeling complexes > ISWI-CRA complex > component ARID5
Identifier: 12.4.2.3.2
Parent bin: Chromatin organisation > nucleosome remodeling > ISWI chromatin remodeling complexes > ISWI-CRA complex
